Prephenate biosynthesis in Heyndrickxia sporothermodurans

Class: Metabolic intermediate biosynthesis. Proteins placed by automatic annotation (unreviewed entries).

Sub-pathway: prephenate from chorismate
Step 1 of 1: chorismate mutase (EC 5.4.99.5). Genes: B4102_2530 (A0A150LAF7)
  chorismate = prephenate [RHEA:13897]
